EMBL GEMs Nitratireductor pacificus pht 3B: Cysteine Metabolism
Organism: Nitratireductor pacificus pht 3B
10 reactions and 21 genes.
The model file names no subsystems; reactions are grouped by the subsystem or pathway that their identifiers have in BiGG, VMH, KEGG or MetaCyc, so a group may be only a fragment of its pathway.

- Cys-Gly + H2O => L-Cysteine + Glycine in the cytosol. Alanyl aminopeptidase (cys-gly) (EC 3.4.13.18), encoded by WP_008594336.1 or WP_008595099.1 or WP_008596152.1.
- L-Cysteine + H2O => Hydrogen sulfide + Ammonium + Pyruvate in the cytosol. Cysteine Desulfhydrase (EC 4.4.1.8), encoded by WP_008597461.1 or WP_008597665.1 or WP_008597759.1 or WP_008598185.1.
- O-Acetyl-L-serine + Hydrogen sulfide => Acetate + L-Cysteine + H+ in the cytosol. Cysteine synthase (EC 2.5.1.65), encoded by WP_008593140.1 or WP_008593327.1 or WP_008594132.1.
- ATP + GTP + H2O + Sulfate => Adenosine 5'-phosphosulfate + GDP + Phosphate + Diphosphate in the cytosol. Sulfate adenyltransferase (EC 2.7.7.4), encoded by WP_008597234.1.
- Adenosine 5'-phosphosulfate + ATP => ADP + H+ + 3'-Phosphoadenylyl sulfate in the cytosol. Adenylyl-sulfate kinase (EC 2.7.1.25), no gene assigned.
- 3'-Phosphoadenylyl sulfate + Reduced thioredoxin => 2 H+ + Adenosine 3',5'-bisphosphate + Sulfite + Oxidized thioredoxin in the cytosol. Phosphoadenylyl-sulfate reductase (thioredoxin) (EC 1.8.4.8), encoded by WP_008596192.1 or WP_008596445.1.
- H2O + Adenosine 3',5'-bisphosphate => AMP + Phosphate in the cytosol. 3',5'-bisphosphate nucleotidase (EC 3.1.3.7), encoded by WP_008595254.1 or WP_008598327.1 or WP_008599161.1.
- Glutaredoxin (reduced) + 3'-Phosphoadenylyl sulfate => Glutaredoxin (oxidized) + 2 H+ + Adenosine 3',5'-bisphosphate + Sulfite in the cytosol. Phosphoadenylyl-sulfate reductase (glutaredoxin) (EC 1.8.4.8), encoded by WP_008595932.1 or WP_008598069.1.
- Acetyl-CoA + L-Serine <=> O-Acetyl-L-serine + CoA in the cytosol. Serine O-acetyltransferase (EC 2.3.1.30), encoded by WP_008598712.1 or WP_086005985.1.
- O-Acetyl-L-serine + Thiosulfate => Acetate + S-Sulfo-L-cysteine in the cytosol. O-acetyl-L-serine sulfhydrylase (EC 2.5.1.47), encoded by WP_008597759.1 or WP_008598201.1.